One subsystem of AGORA2 Bacillus pseudomycoides Rock1 4, a genome-scale metabolic model of Bacillus pseudomycoides Rock1 4, version 2.01: 15 reactions and 8 genes.

reaction | equation | compartment | EC | gene rule | PMID
1-deoxy-D-xylulose 5-phosphate synthase | Glyceraldehyde 3-phosphate + H+ + Pyruvate -> CO2 + 1-deoxy-D-xylulose 5-phosphate | cytosol | 4.1.3.37 | 526998.3.2186.peg | -
1-deoxy-D-xylulose reductoisomerase, reversible | 1-deoxy-D-xylulose 5-phosphate + H+ + NADPH <-> 2-C-methyl-D-erythritol 4-phosphate + NADP+ | cytosol | 1.1.1.267 | Bacillus_pseudomycoides_Rock1_4__.RAST.CDS.3130 | -
2-C-methyl-D-erythritol 4-phosphate cytidylyltransferase | 2-C-methyl-D-erythritol 4-phosphate + CTP + H+ -> 4-(cytidine 5-diphospho)-2-C-methyl-D-erythritol + Diphosphate | cytosol | 2.7.7.60 | Bacillus_pseudomycoides_Rock1_4__.RAST.CDS.94 | -
4-(cytidine 5-diphospho)-2-C-methyl-D-erythritol kinase | 4-(cytidine 5-diphospho)-2-C-methyl-D-erythritol + ATP -> 2-phospho-4-(cytidine 5-diphospho)-2-C-methyl-D-erythritol + ADP + H+ | cytosol | 2.7.1.148 | Bacillus_pseudomycoides_Rock1_4__.RAST.CDS.47 | -
2-C-methyl-D-erythritol 2,4-cyclodiphosphate synthase | 2-phospho-4-(cytidine 5-diphospho)-2-C-methyl-D-erythritol -> 2-C-methyl-D-erythritol 2,4-cyclodiphosphate + CMP | cytosol | 4.6.1.12 | Bacillus_pseudomycoides_Rock1_4__.RAST.CDS.96 | -
2C-methyl-D-erythritol 2,4 cyclodiphosphate dehydratase | 2-C-methyl-D-erythritol 2,4-cyclodiphosphate + NADH -> 1-hydroxy-2-methyl-2-(E)-butenyl 4-diphosphate + H2O + NAD+ | cytosol | 1.17.7.1 | Bacillus_pseudomycoides_Rock1_4__.RAST.CDS.3641 | -
1-hydroxy-2-methyl-2-(E)-butenyl 4-diphosphate reductase (dmpp) | 1-hydroxy-2-methyl-2-(E)-butenyl 4-diphosphate + H+ + NADH -> Dimethylallyl diphosphate + H2O + NAD+ | cytosol | 1.17.1.2 | Bacillus_pseudomycoides_Rock1_4__.RAST.CDS.3822 | -
4-hydroxy-3-methylbut-2-enyl diphosphate reductase (NADP), reversible | 1-hydroxy-2-methyl-2-(E)-butenyl 4-diphosphate + H+ + NADPH <-> Dimethylallyl diphosphate + H2O + NADP+ | cytosol | 1.17.1.2 | Bacillus_pseudomycoides_Rock1_4__.RAST.CDS.3822 | -
1-hydroxy-2-methyl-2-(E)-butenyl 4-diphosphate reductase (ipdp) | 1-hydroxy-2-methyl-2-(E)-butenyl 4-diphosphate + H+ + NADH -> H2O + Isopentenyl diphosphate + NAD+ | cytosol | 1.17.1.2 | Bacillus_pseudomycoides_Rock1_4__.RAST.CDS.3822 | -
geranylgeranyltranstransferase | 2-trans,6-trans,10-trans-geranylgeranyl diphosphate(3-) + Isopentenyl diphosphate -> all-trans-Pentaprenyl diphosphate + Diphosphate | cytosol | 2.5.1.81 | Bacillus_pseudomycoides_Rock1_4__.RAST.CDS.1404 | -
trans-pentaprenyltranstransferase | Isopentenyl diphosphate + all-trans-Pentaprenyl diphosphate -> all-trans-Hexaprenyl diphosphate + Diphosphate | cytosol | 2.5.1.90 | Bacillus_pseudomycoides_Rock1_4__.RAST.CDS.1404 | -
trans-hexaprenyltranstransferase | all-trans-Hexaprenyl diphosphate + Isopentenyl diphosphate -> all-trans-Heptaprenyl diphosphate + Diphosphate | cytosol | 2.5.1.30 | unknown gene and Bacillus_pseudomycoides_Rock1_4__.RAST.CDS.1404 | -
all-trans-Heptaprenyltransferase | all-trans-Heptaprenyl diphosphate + Isopentenyl diphosphate -> all-trans-Octaprenyl diphosphate + Diphosphate | cytosol | 2.5.1.90 | - | -
prenyl transferase | Farnesyl diphosphate + 4 Isopentenyl diphosphate -> all-trans-Heptaprenyl diphosphate + 4 Diphosphate | cytosol | 2.5.1.30 | - | -
isopentenyl-diphosphateNAD(P)+ oxidoreductase | 1-hydroxy-2-methyl-2-(E)-butenyl 4-diphosphate + H+ + NADPH -> H2O + Isopentenyl diphosphate + NADP+ | cytosol | 1.17.1.2 | Bacillus_pseudomycoides_Rock1_4__.RAST.CDS.3822 | -

Genes: Bacillus_pseudomycoides_Rock1_4__.RAST.CDS.47, Bacillus_pseudomycoides_Rock1_4__.RAST.CDS.3822, Bacillus_pseudomycoides_Rock1_4__.RAST.CDS.3130, 526998.3.2186.peg, Bacillus_pseudomycoides_Rock1_4__.RAST.CDS.1404, Bacillus_pseudomycoides_Rock1_4__.RAST.CDS.3641, Bacillus_pseudomycoides_Rock1_4__.RAST.CDS.96, Bacillus_pseudomycoides_Rock1_4__.RAST.CDS.94

Subsystem: Terpenoid backbone biosynthesis